Peptidoglycan recycling in Dyadobacter psychrophilus

Class: Cell wall biogenesis. Proteins placed by automatic annotation (unreviewed entries).

Member: anhydro-N-acetylmuramic acid kinase (EC 2.7.1.170). Genes: anmK (SAMN05660293_04245, A0A1T5GQA5)
  1,6-anhydro-N-acetyl-beta-muramate + ATP + H2O = N-acetyl-D-muramate 6-phosphate + ADP + H(+) [RHEA:24952]
